TGF-beta signaling pathway - Chiloscyllium punctatum (brownbanded bambooshark)
KEGG pathway cpun04350
Organism: Chiloscyllium punctatum (brownbanded bambooshark) (Eukaryotes > Animals > other Vertebrates > Cartilaginous fishes)
Derived from the reference map by orthology, which does not show that the pathway is active here.
Class: Environmental Information Processing > Signal transduction

The transforming growth factor-beta (TGF-beta) family members, which include TGF-betas, activins and bone morphogenetic proteins (BMPs), are structurally related secreted cytokines found in species ranging from worms and insects to mammals. A wide spectrum of cellular functions such as proliferation, apoptosis, differentiation and migration are regulated by TGF-beta family members. TGF-beta family member binds to the Type II receptor and recruits Type I, whereby Type II receptor phosphorylates and activates Type I. The Type I receptor, in turn, phosphorylates receptor-activated Smads ( R-Smads: Smad1, Smad2, Smad3, Smad5, and Smad8). Once phosphorylated, R-Smads associate with the co-mediator Smad, Smad4, and the heteromeric complex then translocates into the nucleus. In the nucleus, Smad complexes activate specific genes through cooperative interactions with other DNA-binding and coactivator (or co-repressor) proteins.

Interactions and regulation (reference wiring, genes placed by orthology):
admp/bmp4/140454575 [BMP4] activates bmpr1aa/bmpr1ba/140471100 [ACVR1].
bmpr1aa/bmpr1ba/140471100 [ACVR1] activates smad1/smad9/smad5 by phosphorylation.
bmpr1aa/bmpr1ba/140471100 [ACVR1] binds bmpr2b/acvr2aa and 140458359 [NEO1].
smad1/smad9/smad5 induces expression of hamp.
The complex of Fe3+ + 140478439 [TF] activates 140478843 [TFRC].
Fe3+ binds 140478439 [TF].
rgma/rgmd/140463452 [RGMA] binds bmpr1aa/bmpr1ba/140471100 [ACVR1].
grem1a/grem2b/140454355 [GREM] inhibits admp group (admp, bmp4, bmp5, bmp7b, bmp6, gdf5, gdf7, amh, 140454575 [BMP4], 140453612 [BMP8], 140477032 [GDF6]).
admp group activates bmpr2b.
nbl1 inhibits admp group.
chrd inhibits admp group.
nog2 inhibits admp group.
bambia/140465864 [BAMBI] inhibits bmpr1aa/bmpr1ba/140471100 [ACVR1].
smad1/smad9/smad5 induces expression of id1 group (id1, id4, 140465694 [ID2], 140453502 [ID3]).
mapk1 inhibits smad1/smad9/smad5 and smad2/smad3b.
140466949 [TMEM53] inhibits smad1/smad9/smad5.
lemd3 inhibits smad1/smad9/smad5 and smad2/smad3b.
thbs1b inhibits ltbp1/140454655 [LTBP1].
ltbp1/140454655 [LTBP1] inhibits tgfb2/tgfb3/140454512 [TGFB3].
tgfb2/tgfb3/140454512 [TGFB3] activates tgfbr2b/tgfbr2l.
tgfbr2b/tgfbr2l activates rhocb/140483613 [RHOA] and ppp2cb/140458862 [PPP2R1]/140492021 [PPP2C].
ppp2cb/140458862 [PPP2R1]/140492021 [PPP2C] activates rps6kb1b by dephosphorylation.
rhocb/140483613 [RHOA] activates rock1.
dcn/140467104 [DCN] inhibits tgfb2/tgfb3/140454512 [TGFB3].
140454999 [TNF]/140455005 [TNF]/140455101 [TNF] indirectly activates smad6b.
smad6b inhibits smad2/smad3b and smad1/smad9/smad5.
smad6b binds smurf2/smurf1.
smurf2/smurf1 inhibits the complex of tgfbr2b/tgfbr2l + tgfbr1b.
bambia/140465864 [BAMBI] inhibits tgfbr1b.
tgfbr1b activates smad2/smad3b by phosphorylation.
zfyve16/140479920 [MADHIP] dissociates from smad2/smad3b.
smad2/smad3b activates the complex of 140496036 [TFDP1] + e2f4/140477081 [E2F4_5] + rbl1.
The complex of 140496036 [TFDP1] + e2f4/140477081 [E2F4_5] + rbl1 represses expression of 140477233 [MYC].
140477233 [MYC] inhibits cdkn2.
The complex of skp1/140485612 [SKP1] + 140480593 [CUL1] + rbx1 inhibits smad2/smad3b.
skia binds the complex of ncor1 + skila + hdac1/140460945 [HDAC1_2] + sin3aa.
140467386 [FMOD] inhibits tgfb2/tgfb3/140454512 [TGFB3].
lrrc32/nrros/140495669 [LRRC32] activates tgfb2/tgfb3/140454512 [TGFB3] by binding.
140462942 [TGIF2] inhibits smad2/smad3b.
fsta/fstl3 inhibits inhbab.
inhbab activates acvr2aa/140480289 [ACVR2B].
inhbab inhibits tgfb2/tgfb3/140454512 [TGFB3] and 140459828 [NODAL].
140459828 [NODAL] activates acvr2aa/140480289 [ACVR2B].
140453999 [LEFTY]/140456835 [LEFTY] inhibits tgfb2/tgfb3/140454512 [TGFB3] and 140459828 [NODAL].
140470913 [IGSF1] inhibits 140471100 [ACVR1].
140471100 [ACVR1] activates smad2/smad3b by phosphorylation.
bambia/140465864 [BAMBI] inhibits 140471100 [ACVR1].
smad2/smad3b induces expression of pitx2.

Genes:
140485612: S-phase kinase-associated protein 1 [K03094]
skp1 (140492020): S-phase kinase-associated protein 1 [K03094]
140454999: tumor necrosis factor-like [K03156]
140455005: tumor necrosis factor-like [K03156]
140455101: tumor necrosis factor-like [K03156]
140480593: cullin 1 [K03347]
140458862: uncharacterized protein isoform X1 [K03456]
rbx1 (140489221): E3 ubiquitin-protein ligase RBX1 [K03868; EC 2.3.2.32]
mapk1 (140487823): mitogen-activated protein kinase 1/3 [K04371; EC 2.7.11.24]
140477233: Myc proto-oncogene protein [K04377]
ppp2cb (140485613): serine/threonine-protein phosphatase 2A catalytic subunit [K04382; EC 3.1.3.16]
140492021: serine/threonine-protein phosphatase 2A catalytic subunit [K04382; EC 3.1.3.16]
tgfbr2b (140464975): TGF-beta receptor type-2 [K04388; EC 2.7.11.30]
tgfbr2l (140482312): TGF-beta receptor type-2 [K04388; EC 2.7.11.30]
smad2 (140480150): mothers against decapentaplegic homolog 2 [K04500]
rhocb (140467488): Ras homolog gene family, member A [K04513]
140483613: Ras homolog gene family, member A [K04513]
rock1 (140477111): Rho-associated protein kinase 1 [K04514; EC 2.7.11.39]
ncor1 (140491659): nuclear receptor co-repressor 1 [K04650]
chrd (140478494): chordin [K04657]
nog2 (140464492): noggin [K04658]
dcn (140457959): decorin [K04660]
140467104: decorin [K04660]
fsta (140477733): follistatin [K04661]
fstl3 (140494695): follistatin [K04661]
140454575: bone morphogenetic protein 4 [K04662]
bmp4 (140476321): bone morphogenetic protein 4 [K04662]
bmp5 (140464716): bone morphogenetic protein 5 [K04663]
gdf5 (140462844): growth differentiation factor 5 [K04664]
amh (140494664): anti-mullerian hormone [K04665]
140459828: nodal homolog [K04666]
inhbab (140477370): inhibin beta A chain [K04667]
140453999: left-right determination factor 2-like [K04668]
140456835: left-right determination factor 2-like [K04668]
acvr2aa (140482372): activin receptor type-2A [K04670; EC 2.7.11.30]
bmpr2b (140481937): bone morphogenetic protein receptor type-2 [K04671; EC 2.7.11.30]
bmpr1aa (140484585): (RefSeq) bone morphogenetic protein receptor, type IAa [K04673; EC 2.7.11.30]
tgfbr1b (140477384): TGF-beta receptor type-1 [K04674; EC 2.7.11.30]
140471100: activin receptor type-1-like [K04675; EC 2.7.11.30]
smad1 (140476978): mothers against decapentaplegic homolog 1 [K04676]
smad6b (140469063): mothers against decapentaplegic homolog 6 [K04677]
smurf2 (140464111): E3 ubiquitin ligase SMURF1/2 [K04678; EC 2.3.2.26]
smurf1 (140464360): E3 ubiquitin ligase SMURF1/2 [K04678; EC 2.3.2.26]
140479920: MAD, mothers against decapentaplegic interacting protein [K04679]
zfyve16 (140483710): MAD, mothers against decapentaplegic interacting protein [K04679]
id1 (140462876): DNA-binding protein inhibitor ID1 [K04680]
rbl1 (140462804): retinoblastoma-like protein 1 [K04681]
e2f4 (140453172): transcription factor E2F4/5 [K04682]
140477081: transcription factor E2F4/5 [K04682]
140496036: transcription factor Dp-1 [K04683]
cdkn2 (140491859): cyclin-dependent kinase inhibitor 2B [K04685]
pitx2 (140483880): paired-like homeodomain transcription factor 2 [K04686]
rps6kb1b (140491596): ribosomal protein S6 kinase beta [K04688; EC 2.7.11.1]
hdac1 (140453350): histone deacetylase 1/2 [K06067; EC 3.5.1.98]
140460945: histone deacetylase 1/2 [K06067; EC 3.5.1.98]
140478843: transferrin receptor protein 1-like [K06503]
140458359: neogenin [K06766]
140458518: fibrillin 1 [K06825]
140467386: fibromodulin [K08121]
140465864: BMP and activin membrane-bound inhibitor [K10162]
bambia (140480744): BMP and activin membrane-bound inhibitor [K10162]
sin3aa (140458506): paired amphipathic helix protein Sin3a [K11644]
tgfb2 (140482967): transforming growth factor beta-2 [K13376]
140454512: transforming growth factor beta-3 [K13377]
tgfb3 (140476038): transforming growth factor beta-3 [K13377]
bmpr1ba (140485580): (RefSeq) bone morphogenetic protein receptor type-1B isoform X1 [K13578; EC 2.7.11.30]
140480289: activin receptor type-2B [K13596; EC 2.7.11.30]
140478439: uncharacterized protein [K14736]
bmp7b (140463098): bone morphogenetic protein 7 [K16621]
bmp6 (140477248): bone morphogenetic protein 7 [K16621]
140453612: bone morphogenetic protein 8 [K16622]
smad9 (140481269): mothers against decapentaplegic homolog 5 [K16790]
smad5 (140492059): mothers against decapentaplegic homolog 5 [K16790]
thbs1b (140476452): thrombospondin 1 [K16857]
140465694: DNA-binding protein inhibitor ID2 [K17693]
140453502: DNA-binding protein inhibitor ID3 [K17694]
id4 (140465063): DNA-binding protein inhibitor ID4 [K17695]
skila (140478756): Ski-like protein [K18499]
lemd3 (140457868): (RefSeq) inner nuclear membrane protein Man1 [K19410]
140462942: homeobox protein TGIF2 [K19553]
nbl1 (140487074): neuroblastoma suppressor of tumorigenicity 1 [K19558]
140454655: latent transforming growth factor beta binding protein 1 [K19559]
ltbp1 (140482832): latent transforming growth factor beta binding protein 1 [K19559]
140477032: growth differentiation factor 6 [K20012]
gdf7 (140466782): growth differentiation factor 7 [K20013]
admp (140494616): anti-dorsalizing morphogenic protein isoform X1 [K21283]
140463452: repulsive guidance molecule A [K23096]
rgma (140469020): repulsive guidance molecule A [K23096]
rgmd (140494735): repulsive guidance molecule A [K23096]
hamp (140458885): hepcidin [K23106]
140454355: gremlin [K23318]
grem1a (140476443): gremlin [K23318]
grem2b (140482863): gremlin [K23318]
adamtsl7 (140485638): thrombospondin type-1 domain-containing protein 4 [K23377]
smad3b (140469062): mothers against decapentaplegic homolog 3 [K23605]
140470913: immunoglobulin superfamily member 1 [K26168]
lrrc32 (140481126): transforming growth factor beta activator LRRC32 [K26316]
140495669: transforming growth factor beta activator LRRC32 [K26316]
nrros (140479170): transforming growth factor beta activator LRRC33 [K26317]
skia (140486984): Ski oncogene [K26503]
140466949: transmembrane protein 53 [K28359]
